L-lysine biosynthesis via DAP pathway in Necator americanus

Class: Amino-acid biosynthesis. Proteins placed by automatic annotation (unreviewed entries).

Sub-pathway: (S)-tetrahydrodipicolinate from L-aspartate
Step 3 of 4: 4-hydroxy-tetrahydrodipicolinate synthase (EC 4.3.3.7). Genes: NECAME_17735 (W2TN21)
  L-aspartate 4-semialdehyde + pyruvate = (2S,4S)-4-hydroxy-2,3,4,5-tetrahydrodipicolinate + H2O + H(+) [RHEA:34171]
